Lipoprotein biosynthesis (signal peptide cleavage) in Enterovirga aerilata

Class: Protein modification. Proteins placed by automatic annotation (unreviewed entries).

Other members. Genes: lspA (HJG44_09020, A0A849HYC1), lspA (HJG44_16285, A0A849I838)
